# Selenocompound metabolism - Neodiprion fabricii
KEGG pathway nfb00450
Organism: Neodiprion fabricii (Eukaryotes > Animals > Insects > Hymenoptera)
Projected from a reference pathway through KEGG orthologs, so not all of it need apply to this organism.
Class: Metabolism > Metabolism of other amino acids

Reactions:
  Hydrogen selenide => Selenophosphoric acid. ATP + Hydrogen selenide + H2O <=> AMP + Selenophosphoric acid + Orthophosphate (R03595, EC 2.7.9.3). Catalysed by selenide, water dikinase: Sps1 (124182732).
  O-Phosphoseryl-tRNA(Sec) + Selenophosphoric acid => L-Selenocysteinyl-tRNA(Sec). O-Phosphoseryl-tRNA(Sec) + Selenophosphoric acid + H2O <=> L-Selenocysteinyl-tRNA(Sec) + 2 Orthophosphate (R08224, EC 2.9.1.2). Catalysed by O-phospho-L-seryl-tRNASec:L-selenocysteinyl-tRNA synthase: SecS (124179083).
  Selenate => Adenylyl selenate. ATP + Selenate <=> Diphosphate + Adenylyl selenate (R04929, EC 2.7.7.4). Catalysed by 3'-phosphoadenosine 5'-phosphosulfate synthase: Papss (124185321).
  Se-Methyl-L-selenocysteine => Methaneselenol. Se-Methyl-L-selenocysteine + H2O <=> Pyruvate + Ammonia + Methaneselenol (R09366, EC 4.4.1.1, 4.4.1.13). Catalysed by kynurenine---oxoglutarate transaminase / cysteine-S-conjugate beta-lyase / glutamine---phenylpyruvate transaminase: Kyat (124178162); cystathionine gamma-lyase: Cth (124181019).
  Se-Methyl-L-selenocysteine => Methylselenopyruvate. Se-Methyl-L-selenocysteine + 4-Methylthio-2-oxobutanoic acid <=> Methylselenopyruvate + L-Methionine (R09373, EC 2.6.1.-). Catalysed by kynurenine---oxoglutarate transaminase / cysteine-S-conjugate beta-lyase / glutamine---phenylpyruvate transaminase: Kyat.
  L-Selenocystathionine => Selenohomocysteine. L-Selenocystathionine + H2O <=> Selenohomocysteine + Ammonia + Pyruvate (R04941, EC 4.4.1.13). Catalysed by kynurenine---oxoglutarate transaminase / cysteine-S-conjugate beta-lyase / glutamine---phenylpyruvate transaminase: Kyat.
  L-Selenomethionine => Methaneselenol. L-Selenomethionine + H2O <=> Methaneselenol + Ammonia + 2-Oxobutanoate (R04770, EC 4.4.1.1). Catalysed by cystathionine gamma-lyase: Cth.
  L-Selenomethionine => Selenomethionyl-tRNA(Met). ATP + L-Selenomethionine + tRNA(Met) <=> AMP + Diphosphate + Selenomethionyl-tRNA(Met) (R04773, EC 6.1.1.10). Catalysed by methionyl-tRNA synthetase: MetRS (124175029), 124181249.
  Selenite => Hydrogen selenide. Hydrogen selenide + 3 NADP+ + 3 H2O <=> Selenite + 3 NADPH + 5 H+ (R03596, EC 1.8.1.9). Catalysed by thioredoxin reductase (NADPH): Trxr1 (124182080).
  Methylselenic acid => Methaneselenol. 2 NADPH + 2 H+ + Methylselenic acid <=> 2 NADP+ + 2 H2O + Methaneselenol (R09372, EC 1.8.1.9). Catalysed by thioredoxin reductase (NADPH): Trxr1.
